One subsystem of EMBL GEMs Actinomadura chibensis NBRC 106107, a genome-scale metabolic model of Actinomadura chibensis NBRC 106107: 3 reactions and 4 genes.
The model file names no subsystems; reactions are grouped by the subsystem or pathway that their identifiers have in BiGG, VMH, KEGG or MetaCyc, so a group may be only a fragment of its pathway.

reaction | equation | compartment | EC | gene rule | PMID
L-alanine dehydrogenase | L-Alanine + H2O + NAD+ -> H+ + NADH + Ammonium + Pyruvate | cytosol | 1.4.1.1 | WP_067884734.1 | -
Ornithine transacetylase | N2-Acetyl-L-ornithine + L-Glutamate <-> N-Acetyl-L-glutamate + Ornithine | cytosol | 2.3.1.35 | WP_067889740.1 or WP_067905639.1 | -
Phenylacetate-CoA ligase (hydroxyphenylacetate) | ATP + CoA + 4-Hydroxyphenylacetate -> AMP + Diphosphate + 4 Hydroxyphenylacetyl CoA C29H42N7O18P3S | cytosol | 6.2.1.- | WP_083981719.1 | -

Genes: WP_067884734.1, WP_067889740.1, WP_067905639.1, WP_083981719.1

Subsystem: Amino Acid Metabolism